Protein lipoylation via endogenous pathway in Polynucleobacter arcticus

Class: Protein modification. Proteins placed by automatic annotation (unreviewed entries).

Sub-pathway: protein N(6)-(lipoyl)lysine from octanoyl-[acyl-carrier-protein]
Step 1 of 2: lipoyl(octanoyl) transferase (EC 2.3.1.181). Genes: lipB (DN92_10000, A0A6M9PLS9)
  octanoyl-[ACP] + L-lysyl-[protein] = N(6)-octanoyl-L-lysyl-[protein] + holo-[ACP] + H(+) [RHEA:17665]
Step 2 of 2: lipoyl synthase (EC 2.8.1.8). Genes: lipA (DN92_09995, A0A6M9PF08)
  [[Fe-S] cluster scaffold protein carrying a second [4Fe-4S](2+) cluster] + N(6)-octanoyl-L-lysyl-[protein] + 2 oxidized [2Fe-2S]-[ferredoxin] + 2 S-adenosyl-L-methionine + 4 H(+) = [[Fe-S] cluster scaffold protein] + N(6)-[(R)-dihydrolipoyl]-L-lysyl-[protein] + 4 Fe(3+) + 2 hydrogen sulfide + 2 5'-deoxyadenosine + 2 L-methionine + 2 reduced [2Fe-2S]-[ferredoxin] [RHEA:16585]
